Protein modification > phosphorylation > TKL protein kinase superfamily > protein kinase (LRR-IV)
Cucumis sativus, MapMan bin assignment (MapMan store resource 536)

Identifier: 18.4.1.4
Parent bin: Protein modification > phosphorylation > TKL protein kinase superfamily

Genes assigned to this bin (3):
- csav3_3g009740
- csav3_5g005430
- csav3_3g003180
